Enterobacter pseudoroggenkampii SC1

Carbohydrate-active enzymes of this genome, by CAZy family (locus or protein name [GenBank protein]).
Taxonomy ID: 2996112
Lineage: cellular organisms; Bacteria; Pseudomonadati; Pseudomonadota; Gammaproteobacteria; Enterobacterales; Enterobacteriaceae; Enterobacter
Glycoside Hydrolases (GH) in 75 proteins; GlycosylTransferases (GT) in 45 proteins; Carbohydrate Esterases (CE) in 7 proteins; Carbohydrate-Binding Modules (CBM) in 13 proteins

GH1 (9): QVH39_18860 [WJW88340.1]; QVH39_00230 [WJW86107.1]; QVH39_22200 [WJW85888.1]; QVH39_15610 (AscB) [WJW84671.1]; QVH39_17055 [WJW84938.1]; QVH39_06830 [WJW87317.1]; QVH39_18335 [WJW85173.1]; QVH39_11640 [WJW83940.1]; QVH39_19105 (BglA) [WJW85317.1]
GH2 (3): QVH39_16895 (EbgA) [WJW84910.1]; QVH39_11965 [WJW83997.1]; QVH39_05000 [WJW86985.1]
GH3 (3): QVH39_15570 (BglX) [WJW84663.1]; QVH39_09465 [WJW87818.1]; QVH39_08780 (NagZ) [WJW88263.1]
GH4 (3): QVH39_09245 [WJW87777.1]; QVH39_17300 [WJW84986.1]; QVH39_00100 [WJW86084.1]
GH5 (2): QVH39_02685 [WJW86551.1]; QVH39_21945 [WJW85845.1]
GH5+CBM35 (1): QVH39_11645 [WJW83941.1]
GH8 (2): QVH39_22030 (BcsZ) [WJW85861.1]; QVH39_22070 [WJW88366.1]
GH13 (6): QVH39_14730 (AmyA) [WJW88318.1]; QVH39_11205 [WJW88149.1]; QVH39_12890 [WJW84170.1]; QVH39_02460 (TreC) [WJW86514.1]; QVH39_11870 (TreY) [WJW83978.1]; QVH39_00795 [WJW86212.1]
GH18 (1): QVH39_09085 [WJW87745.1]
GH18+CBM5+CBM5 (1): QVH39_07290 [WJW87405.1]
GH20 (1): QVH39_02480 [WJW86517.1]
GH23 (5): QVH39_03155 (SltY) [WJW86639.1]; QVH39_17435 (MltF) [WJW85013.1]; QVH39_13950 (EmtA) [WJW84362.1]; QVH39_07295 (IagB) [WJW87406.1]; QVH39_19345 (MltC) [WJW88345.1]
GH23+CBM50+CBM50 (1): QVH39_04190 (MltD) [WJW86828.1]
GH24 (3): QVH39_20005 [WJW85481.1]; QVH39_12630 [WJW84124.1]; QVH39_21965 (fragment) [WJW85849.1]
GH31 (2): QVH39_00400 (YicI) [WJW86136.1]; QVH39_06860 [WJW87322.1]
GH32 (2): QVH39_15475 [WJW84645.1]; QVH39_12025 [WJW84007.1]
GH33 (1): QVH39_11445 [WJW88194.1]
GH36 (1): QVH39_20365 [WJW85549.1]
GH37 (2): QVH39_13930 [WJW84358.1]; QVH39_21950 [WJW85846.1]
GH42 (1): QVH39_08195 [WJW87578.1]
GH43 (1): QVH39_03660 [WJW86736.1]
GH43+CBM91 (1): QVH39_02555 [WJW86530.1]
GH53 (1): QVH39_08190 [WJW87577.1]
GH63 (1): QVH39_16915 (YgjK) [WJW84914.1]
GH65 (1): QVH39_12855 [WJW84163.1]
GH73 (2): QVH39_08650 (FlgJ) [WJW87663.1]; QVH39_00800 [WJW86213.1]
GH77 (1): QVH39_21615 (MalQ) [WJW85784.1]
GH88 (1): QVH39_08060 [WJW87553.1]
GH102 (1): QVH39_18730 (MltA) [WJW85250.1]
GH103 (1): QVH39_18235 (MltB) [WJW85155.1]
GH108 (1): QVH39_11140 [WJW88138.1]
GH127 (1): QVH39_00715 [WJW86196.1]
GH154 (1): QVH39_08050 [WJW87551.1]
GH186 (2): QVH39_11270 [WJW88161.1]; QVH39_08470 (MdoG) [WJW87629.1]
GHnc (2): QVH39_00130 [WJW86090.1]; QVH39_08735 (YceG) [WJW87680.1]
GT2 (14): QVH39_15195 [WJW84589.1]; QVH39_15320 (WcaA) [WJW84614.1]; QVH39_11935 [WJW83991.1]; QVH39_15200 [WJW84590.1]; QVH39_15300 (WcaE) [WJW84610.1]; QVH39_00520 [WJW86159.1]; QVH39_00580 [WJW86170.1]; QVH39_00510 [WJW86157.1]; QVH39_22040 (BcsA) [WJW85863.1]; QVH39_21830 (ArnC) [WJW88361.1]; QVH39_08475 (MdoH) [WJW87630.1]; QVH39_15180 [WJW84586.1]; QVH39_21755 [WJW85811.1]; QVH39_19465 (PgaC) [WJW85381.1]
GT4 (5): QVH39_00525 [WJW86160.1]; QVH39_15245 (WcaL) [WJW84599.1]; QVH39_15275 (WcaI) [WJW84605.1]; QVH39_00530 [WJW86161.1]; QVH39_15185 [WJW84587.1]
GT5 (1): QVH39_21655 (GlgA) [WJW85792.1]
GT9 (4): QVH39_00550 (RfaF) [WJW86165.1]; QVH39_00535 (RfaQ) (fragment) [WJW86162.1]; QVH39_00540 (fragment) [WJW86163.1]; QVH39_00545 (RfaC) [WJW86164.1]
GT19 (1): QVH39_04040 (LpxB) [WJW86805.1]
GT20 (1): QVH39_14520 (OtsA) [WJW84471.1]
GT26 (1): QVH39_22360 (WecG) [WJW85913.1]
GT28 (1): QVH39_03560 (MurG) [WJW86716.1]
GT30 (1): QVH39_00515 (WaaA) [WJW86158.1]
GT35 (3): QVH39_21650 (GlgP) [WJW85791.1]; QVH39_12790 [WJW84150.1]; QVH39_21620 (MalP) [WJW85785.1]
GT51 (4): QVH39_21520 (MrcA) [WJW85765.1]; QVH39_03865 (MrcB) [WJW86771.1]; QVH39_20680 (MtgA) [WJW85608.1]; QVH39_17285 (PbpC) [WJW84983.1]
GT56 (1): QVH39_22370 [WJW85915.1]
GT83 (1): QVH39_21815 (ArnT) [WJW85823.1]
GT85 (1): QVH39_12455 [WJW84091.1]
GT119 (2): QVH39_03555 (FtsW) [WJW86715.1]; QVH39_06035 (MrdB) [WJW87179.1]
GT120 (1): QVH39_22365 (WzyE) [WJW85914.1]
GT121 (1): QVH39_00575 [WJW88381.1]
GTnc (2): QVH39_00585 [WJW86171.1]; QVH39_15310 (WcaC) [WJW84612.1]
CE4 (1): QVH39_08110 (PuuE) [WJW87562.1]
CE4+GH153 (1): QVH39_19460 (PgaB) [WJW85380.1]
CE8 (1): QVH39_06545 [WJW87261.1]
CE9 (2): QVH39_20350 (NagA) [WJW85546.1]; QVH39_06185 (NagA) [WJW87199.1]
CE11 (1): QVH39_03590 (LpxC) [WJW86722.1]
CEnc (1): QVH39_09250 (ChbG) [WJW87778.1]
CBM34+GH13 (1): QVH39_04680 (MalZ) [WJW86922.1]
CBM48+GH13 (4): QVH39_11865 (GlgX) [WJW83977.1]; QVH39_21670 (GlgB) [WJW85795.1]; QVH39_21665 (GlgX) [WJW85794.1]; QVH39_11875 (TreZ) [WJW83979.1]
CBM50 (3): QVH39_18490 (NlpD) [WJW85203.1]; QVH39_14320 (MepM) [WJW84432.1]; QVH39_19040 (ActS) [WJW85305.1]
CBM73+GH19 (1): QVH39_07300 [WJW87407.1]